# DNA damage response > base excision repair (BER) > formamidopyrimidine-DNA glycosylase (FPG1)

Organism: Physcomitrium patens
Source: MapMan bin assignment (MapMan store resource 542)

Genes assigned to this bin (4):
pp3c21_8660v3.1, pp3c23_21520v3.1, pp3c24_20180v3.1, pp3c8_24280v3.1

Identifier: 14.5.1
Parent bin: DNA damage response > base excision repair (BER)
